Organism: Oryza brachyantha
Source: MapMan bin assignment (PLAZA 5.0)

Genes assigned to this bin (1):
- LOC102718082 (LRR receptor-like serine/threonine-protein kinase FLS2)

MapMan bin: External stimuli response > pathogen > pattern-triggered immunity (PTI) network > bacterial elicitor response > FLS2-BAK1 flagellin receptor complex > flagellin receptor protein kinase component (FLS2)
Identifier: 26.9.1.1.1.1
Parent bin: External stimuli response > pathogen > pattern-triggered immunity (PTI) network > bacterial elicitor response > FLS2-BAK1 flagellin receptor complex
